Tricarboxylic acid cycle in Bifidobacterium bohemicum DSM 22767

Class: Carbohydrate metabolism. Proteins placed by automatic annotation (unreviewed entries).

Sub-pathway: succinate from succinyl-CoA (ligase route)
Step 1 of 1: succinate--CoA ligase (ADP-forming) (EC 6.2.1.5); succinate--CoA ligase (GDP-forming) (EC 6.2.1.4). Genes: sucC (BBOH_0031, A0A086ZJ62), sucD (BBOH_0032, A0A086ZJ63)
  succinate + ATP + CoA = succinyl-CoA + ADP + phosphate [RHEA:17661]
  GTP + succinate + CoA = succinyl-CoA + GDP + phosphate [RHEA:22120]
